# Mismatch repair - Phenylobacterium zucineum
KEGG pathway pzu03430
Organism: Phenylobacterium zucineum (Prokaryotes > Bacteria > Alphaproteobacteria > Phenylobacterium)
Projected from a reference pathway through KEGG orthologs, so not all of it need apply to this organism.
Class: Genetic Information Processing > Replication and repair

DNA mismatch repair (MMR) is a highly conserved biological pathway that plays a key role in maintaining genomic stability. MMR corrects DNA mismatches generated during DNA replication, thereby preventing mutations from becoming permanent in dividing cells. MMR also suppresses homologous recombination and was recently shown to play a role in DNA damage signaling. Defects in MMR are associated with genome-wide instability, predisposition to certain types of cancer including HNPCC, resistance to certain chemotherapeutic agents, and abnormalities in meiosis and sterility in mammalian systems. The Escherichia coli MMR pathway has been extensively studied and is well characterized. In E. coli, the mismatch-activated MutS-MutL-ATP complex licenses MutH to incise the nearest unmethylated GATC sequence. UvrD and an exonuclease generate a gap. This gap is filled by pol III and DNA ligase. The GATC sites are then methylated by Dam. Several human MMR proteins have been identified based on their homology to E. coli MMR proteins. These include human homologs of MutS and MutL. Although E. coli MutS and MutL proteins are homodimers, human MutS and MutL homologs are heterodimers. The role of hemimethylated dGATC sites as a signal for strand discrimination is not conserved from E. coli to human. Human MMR is presumed to be nick-directed in vivo, and is thought to discriminate daughter and template strands using a strand-specific nick.

Genes
mutS (PHZ_c3464): DNA mismatch repair protein MutS [K03555]
mutL (PHZ_c3165): DNA mismatch repair protein MutL [K03572]
uvrD (PHZ_c2302): DNA helicase II [K03657; EC 5.6.2.4]
xseA (PHZ_c2944): exodeoxyribonuclease large subunit [K03601; EC 3.1.11.6]
xseB (PHZ_c0910): exodeoxyribonuclease VII, small subunit [K03602; EC 3.1.11.6]
recJ (PHZ_c1640): single-stranded-DNA-specific exonuclease RecJ [K07462; EC 3.1.-.-]
ssb (PHZ_c1391): single-strand binding protein [K03111]
PHZ_c2182: single-strand binding protein [K03111]
PHZ_p0305: single-stranded DNA binding protein [K03111]
dnaE (PHZ_c1782): DNA polymerase III, alpha subunit [K02337; EC 2.7.7.7]
dnaN (PHZ_c3468): DNA polymerase III, beta subunit [K02338; EC 2.7.7.7]
dnaX (PHZ_c0368): DNA polymerase III subunits gamma and tau [K02343; EC 2.7.7.7]
PHZ_c3519: putative DNA polymerase III, delta subunit [K02340; EC 2.7.7.7]
dnaC (PHZ_c1604): DNA polymerase III, delta prime subunit [K02341; EC 2.7.7.7]
dnaQ (PHZ_c0005): DNA polymerase III epsilon chain [K02342; EC 2.7.7.7]
PHZ_c1703: DNA polymerase III, chi subunit [K02339; EC 2.7.7.7]
ligA (PHZ_c2309): DNA ligase, NAD-dependent [K01972; EC 6.5.1.2]
